Amino sugar and nucleotide sugar metabolism - Gelria sp. Kuro-4
KEGG pathway gek00520
Organism: Gelria sp. Kuro-4 (Prokaryotes > Bacteria > Clostridia > Gelria)
Derived from the reference map by orthology, which does not show that the pathway is active here.
Only part of this genome's gene assignments is listed here.
Class: Metabolism > Glycan biosynthesis and metabolism

UDP-MurNAc biosynthesis, Fru-6P => UDP-MurNAc (module M00995, complete in this genome):
(1) D-Fructose 6-phosphate => D-Glucosamine 6-phosphate. L-Glutamine + D-Fructose 6-phosphate <=> L-Glutamate + D-Glucosamine 6-phosphate (R00768, EC 2.6.1.16). Catalysed by glutamine---fructose-6-phosphate transaminase (isomerizing): kuro4_11510, kuro4_16030.
(2) D-Glucosamine 6-phosphate <=> alpha-D-Glucosamine 1-phosphate. alpha-D-Glucosamine 1-phosphate <=> D-Glucosamine 6-phosphate (R02060, EC 5.4.2.10). Catalysed by phosphoglucosamine mutase: glmM (kuro4_11500).
(3) alpha-D-Glucosamine 1-phosphate => N-Acetyl-alpha-D-glucosamine 1-phosphate. Acetyl-CoA + alpha-D-Glucosamine 1-phosphate <=> CoA + N-Acetyl-alpha-D-glucosamine 1-phosphate (R05332, EC 2.3.1.157). Catalysed by bifunctional UDP-N-acetylglucosamine pyrophosphorylase / glucosamine-1-phosphate N-acetyltransferase: glmU (kuro4_02960).
(4) N-Acetyl-alpha-D-glucosamine 1-phosphate => UDP-N-acetyl-alpha-D-glucosamine. UTP + N-Acetyl-alpha-D-glucosamine 1-phosphate <=> Diphosphate + UDP-N-acetyl-alpha-D-glucosamine (R00416, EC 2.7.7.23). Catalysed by bifunctional UDP-N-acetylglucosamine pyrophosphorylase / glucosamine-1-phosphate N-acetyltransferase: glmU.
(5) UDP-N-acetyl-alpha-D-glucosamine => UDP-N-acetyl-3-(1-carboxyvinyl)-D-glucosamine. Phosphoenolpyruvate + UDP-N-acetyl-alpha-D-glucosamine <=> UDP-N-acetyl-3-(1-carboxyvinyl)-D-glucosamine + Orthophosphate (R00660, EC 2.5.1.7). Catalysed by UDP-N-acetylglucosamine 1-carboxyvinyltransferase: murA_1 (kuro4_08870), murA_2 (kuro4_12290), kuro4_14650.
(6) UDP-N-acetyl-3-(1-carboxyvinyl)-D-glucosamine => UDP-N-acetylmuramate. UDP-N-acetylmuramate + NAD+ <=> UDP-N-acetyl-3-(1-carboxyvinyl)-D-glucosamine + NADH + H+ (R03191, EC 1.3.1.98). Catalysed by UDP-N-acetylmuramate dehydrogenase: murB (kuro4_25100). Alternatively: UDP-N-acetylmuramate + NADP+ <=> UDP-N-acetyl-3-(1-carboxyvinyl)-D-glucosamine + NADPH + H+ (R03192, EC 1.3.1.98). Catalysed by UDP-N-acetylmuramate dehydrogenase: murB.

UDP-Glc biosynthesis, Glc => UDP-Glc (module M00549, complete in this genome):
(1) alpha-D-Glucose => alpha-D-Glucose 6-phosphate. ATP + alpha-D-Glucose <=> ADP + alpha-D-Glucose 6-phosphate (R01786, EC 2.7.1.2). Catalysed by glucokinase: kuro4_26980.
(2) alpha-D-Glucose 6-phosphate <=> D-Glucose 1-phosphate. D-Glucose 1-phosphate <=> alpha-D-Glucose 6-phosphate (R00959, EC 5.4.2.2). Catalysed by phosphomannomutase / phosphoglucomutase: kuro4_07800.
(3) D-Glucose 1-phosphate <=> UDP-glucose. UTP + D-Glucose 1-phosphate <=> Diphosphate + UDP-glucose (R00289, EC 2.7.7.9). Catalysed by UTP--glucose-1-phosphate uridylyltransferase: kuro4_07820.

GDP-Man biosynthesis, Man => GDP-Man (module M01015, partly present):
(1) D-Mannose => D-Mannose 6-phosphate. Reaction R01326.
(2) D-Mannose 6-phosphate <=> D-Mannose 1-phosphate (R01818, EC 5.4.2.8). Catalysed by phosphomannomutase / phosphoglucomutase: kuro4_07800.
(3) D-Mannose 1-phosphate <=> GDP-mannose. GTP + D-Mannose 1-phosphate <=> Diphosphate + GDP-mannose (R00885, EC 2.7.7.13). Catalysed by mannose-1-phosphate guanylyltransferase: manC (kuro4_07790).

Further reactions:
- UDP-glucose <=> UDP-alpha-D-galactose (R00291, EC 5.1.3.2). Catalysed by UDP-glucose 4-epimerase: kuro4_27610.
- UDP-N-acetyl-alpha-D-glucosamine <=> UDP-N-acetyl-D-mannosamine (R00420, EC 5.1.3.14). Catalysed by UDP-N-acetylglucosamine 2-epimerase (non-hydrolysing): kuro4_08850.
- N-Acetyl-D-glucosamine 6-phosphate => D-Glucosamine 6-phosphate. N-Acetyl-D-glucosamine 6-phosphate + H2O <=> D-Glucosamine 6-phosphate + Acetate (R02059, EC 3.5.1.25). Catalysed by N-acetylglucosamine-6-phosphate deacetylase: kuro4_16070.
- alpha-D-Glucose 6-phosphate <=> beta-D-Fructose 6-phosphate (R02740, EC 5.3.1.9). Catalysed by glucose-6-phosphate isomerase, archaeal: kuro4_26950.
- alpha-D-Glucose 6-phosphate <=> D-Fructose 6-phosphate (R13199, EC 5.3.1.9). Catalysed by glucose-6-phosphate isomerase, archaeal: kuro4_26950.
- D-Glucose 1-phosphate => dTDP-glucose. dTTP + D-Glucose 1-phosphate <=> Diphosphate + dTDP-glucose (R02328, EC 2.7.7.24). Catalysed by glucose-1-phosphate thymidylyltransferase: rfbA_1 (kuro4_22720), rfbA_2 (kuro4_27690).

Modules complete in this genome:
- UDP-Glc biosynthesis, Glc => UDP-Glc (M00549)
- UDP-GlcNAc biosynthesis, prokaryotes, Fru-6P => UDP-GlcNAc (M00909)
- UDP-MurNAc biosynthesis, Fru-6P => UDP-MurNAc (M00995)
